MapMan bin: Cell division > meiotic recombination > meiotic crossover > class I interference-sensitive crossover pathway > PP4 phosphatase complex > regulatory component PP4R3
Species: Lotus japonicus
Database: MapMan bin assignment (MapMan store resource 543)
Identifier: 13.3.5.1.11.3
Parent bin: Cell division > meiotic recombination > meiotic crossover > class I interference-sensitive crossover pathway > PP4 phosphatase complex

Genes assigned to this bin (3):
- lotjagi4g1v0329700
- lotjagi6g1v0256800
- lotjagi6g1v0257000_lc
